Organism: Salinigranum rubrum. Proteins placed by automatic annotation (unreviewed entries).

Sub-pathway: dUMP from dCTP (dUTP route)
Step 1 of 2: dCTP deaminase (EC 3.5.4.13). Genes: dcd (C2R22_04000, A0A2I8VGB3)
  dCTP + H2O + H(+) = dUTP + NH4(+) [RHEA:22680]

Pathway: dUMP biosynthesis (pyrimidine metabolism) in Salinigranum rubrum.
